MapMan bin: Protein homeostasis > protein quality control > cytosolic  Hsp70 chaperone system
Species: Carpinus fangiana
Database: MapMan bin assignment (PLAZA 5.0)
Identifier: 19.1.5
Parent bin: Protein homeostasis > protein quality control
Child terms with annotated genes: Protein homeostasis > protein quality control > cytosolic  Hsp70 chaperone system > chaperone (Hsp70) (1); Protein homeostasis > protein quality control > cytosolic  Hsp70 chaperone system > co-chaperone (Hsp40) (12); Protein homeostasis > protein quality control > cytosolic  Hsp70 chaperone system > nucleotide exchange factor (FES1) (1); Protein homeostasis > protein quality control > cytosolic  Hsp70 chaperone system > nucleotide exchange factor (BAG) (5)

Protein homeostasis > protein quality control > cytosolic  Hsp70 chaperone system > chaperone (Hsp70) (1):
- Cfa015634

Protein homeostasis > protein quality control > cytosolic  Hsp70 chaperone system > co-chaperone (Hsp40) (12):
Cfa013208 Cfa017200 Cfa022507 Cfa014180 Cfa011111 Cfa027247 Cfa014660 Cfa005047 Cfa000526 Cfa009065 Cfa019011 Cfa018392

Protein homeostasis > protein quality control > cytosolic  Hsp70 chaperone system > nucleotide exchange factor (FES1) (1):
- Cfa017343

Protein homeostasis > protein quality control > cytosolic  Hsp70 chaperone system > nucleotide exchange factor (BAG) (5):
Cfa011734, Cfa017163, Cfa008279, Cfa000876, Cfa012104
